Pathway: Quorum sensing - Candidatus Riesia pediculischaeffi
KEGG pathway rped02024
Organism: Candidatus Riesia pediculischaeffi (Prokaryotes > Bacteria > Enterobacteria > Riesia)
The steps and any description are KEGG's general ones. This genome's genes are matched to them by orthology.
Only part of this genome's gene assignments is listed here.
Class: Cellular Processes > Cellular community - prokaryotes

[Genes]
ribA (AOQ87_01365): GTP cyclohydrolase II [K01497; EC 3.5.4.25]
secY (AOQ87_00745): preprotein translocase subunit SecY [K03076]
yajC (AOQ87_01865): preprotein translocase subunit YajC [K03210]
ribD (AOQ87_01870): diaminohydroxyphosphoribosylaminopyrimidine deaminase / 5-amino-6-(5-phosphoribosylamino)uracil reductase [K11752; EC 3.5.4.26, 1.1.1.193]
